Benzoate degradation - Bradyrhizobium xenonodulans
KEGG pathway bxn00362
Organism: Bradyrhizobium xenonodulans (Prokaryotes > Bacteria > Alphaproteobacteria > Bradyrhizobium)
Genes are placed on KEGG's reference pathway by orthology. The organism may not use every step.
Class: Metabolism > Xenobiotics biodegradation and metabolism

Catechol ortho-cleavage, catechol => 3-oxoadipate (module M00568, partly present):
Step 1: Catechol => cis,cis-Muconate. Catechol + Oxygen <=> cis,cis-Muconate (R00817, EC 1.13.11.1). Catalysed by catechol 1,2-dioxygenase: I3J27_38375.
Step 2: cis,cis-Muconate <=> (S)-5-Oxo-2,5-dihydrofuran-2-acetate (R06989, EC 5.5.1.1). Catalysed by muconate cycloisomerase: I3J27_32585, I3J27_37075.
Step 3: (S)-5-Oxo-2,5-dihydrofuran-2-acetate <=> 2-Oxo-2,3-dihydrofuran-5-acetate. Reaction R06990. No gene is listed for this step.
Step 4: 2-Oxo-2,3-dihydrofuran-5-acetate => 3-Oxoadipate. 2-Oxo-2,3-dihydrofuran-5-acetate + H2O <=> 3-Oxoadipate (R02991, EC 3.1.1.24). Catalysed by 3-oxoadipate enol-lactonase: pcaD (I3J27_24420), I3J27_04750, I3J27_19240, I3J27_26395.

Further reactions:
- Cyclohexane-1-carboxylate => trans-4-Hydroxycyclohexanecarboxylate. Cyclohexane-1-carboxylate + 2 Reduced ferredoxin + Oxygen + 2 H+ <=> trans-4-Hydroxycyclohexanecarboxylate + 2 Oxidized ferredoxin + H2O (R13327, EC 1.14.15.40). Catalysed by 3-phenylpropionate/trans-cinnamate dioxygenase ferredoxin reductase component: I3J27_10515, I3J27_30120; ferredoxin, 2Fe-2S: I3J27_25410.
- Catechol => 2-Hydroxymuconate semialdehyde. Catechol + Oxygen <=> 2-Hydroxymuconate semialdehyde (R00816, EC 1.13.11.2). Catalysed by catechol 2,3-dioxygenase: I3J27_37890, I3J27_06450.
- 2-Hydroxy-2,4-pentadienoate => 4-Hydroxy-2-oxopentanoate. 2-Hydroxy-2,4-pentadienoate + H2O <=> 4-Hydroxy-2-oxopentanoate (R02601, EC 4.2.1.80). Catalysed by 2-keto-4-pentenoate hydratase: I3J27_01050.
- 2-Hydroxymuconate <=> gamma-Oxalocrotonate (R03966, EC 5.3.2.6). Catalysed by 4-oxalocrotonate tautomerase: I3J27_16240, I3J27_21105, I3J27_22505, I3J27_25695, I3J27_30605, I3J27_32545.
- Benzene-1,2,4-triol => 3-Hydroxy-cis,cis-muconate. Benzene-1,2,4-triol + Oxygen <=> 3-Hydroxy-cis,cis-muconate (R04061, EC 1.13.11.37). Catalysed by hydroxyquinol 1,2-dioxygenase: I3J27_13025, I3J27_10360.
- 2-Maleylacetate => 3-Oxoadipate. 3-Oxoadipate + NAD+ <=> 2-Maleylacetate + NADH + H+ (R02988, EC 1.3.1.32). Catalysed by maleylacetate reductase: I3J27_38015, I3J27_13040.
- 3-Oxoadipyl-CoA => Succinyl-CoA + Acetyl-CoA. Succinyl-CoA + Acetyl-CoA <=> CoA + 3-Oxoadipyl-CoA (R00829, EC 2.3.1.174). Catalysed by 3-oxoadipyl-CoA thiolase: pcaF (I3J27_38380).
- 3-Oxoadipate => Succinyl-CoA. 3-Oxoadipate + Acetyl-CoA <=> Acetoacetate + Succinyl-CoA (R13360, EC 2.3.1.318). Catalysed by 3-oxoadipate:acetyl-CoA acetyltransferase: I3J27_23365.
- 2-Maleylacetate => 3-Oxoadipate. 3-Oxoadipate + NADP+ <=> 2-Maleylacetate + NADPH + H+ (R02989, EC 1.3.1.32). Catalysed by maleylacetate reductase: I3J27_38015, I3J27_13040.
- 3,4-Dihydroxybenzoate => 3-Carboxy-cis,cis-muconate. 3,4-Dihydroxybenzoate + Oxygen <=> 3-Carboxy-cis,cis-muconate (R01631, EC 1.13.11.3). Catalysed by protocatechuate 3,4-dioxygenase, alpha subunit: pcaG (I3J27_38365), pcaG (I3J27_07495); protocatechuate 3,4-dioxygenase, beta subunit: pcaH (I3J27_38370), pcaH (I3J27_07490).
- 3-Carboxy-cis,cis-muconate => 2-Carboxy-2,5-dihydro-5-oxofuran-2-acetate. 2-Carboxy-2,5-dihydro-5-oxofuran-2-acetate <=> 3-Carboxy-cis,cis-muconate (R03307, EC 5.5.1.2). Catalysed by 3-carboxy-cis,cis-muconate cycloisomerase: I3J27_03980, I3J27_24415.
- 2-Carboxy-2,5-dihydro-5-oxofuran-2-acetate <=> 2-Oxo-2,3-dihydrofuran-5-acetate. 2-Carboxy-2,5-dihydro-5-oxofuran-2-acetate <=> 2-Oxo-2,3-dihydrofuran-5-acetate + CO2 (R03470, EC 4.1.1.44). Catalysed by 4-carboxymuconolactone decarboxylase: I3J27_37885, I3J27_03500, I3J27_04655, I3J27_24425, I3J27_02675.
- Parapyruvate => Pyruvate. Parapyruvate <=> 2 Pyruvate (R00008, EC 4.1.3.17). Catalysed by 4-hydroxy-4-methyl-2-oxoglutarate aldolase: I3J27_15290.
- 4-Hydroxybenzoate <=> 3,4-Dihydroxybenzoate. 4-Hydroxybenzoate + Oxygen + NADPH + H+ <=> 3,4-Dihydroxybenzoate + NADP+ + H2O (R01298, EC 1.14.13.2). Catalysed by p-hydroxybenzoate 3-monooxygenase: pobA (I3J27_07510), pobA (I3J27_36035).
- 4-Hydroxybenzoate => 4-Hydroxybenzoyl-CoA. ATP + 4-Hydroxybenzoate + CoA <=> AMP + Diphosphate + 4-Hydroxybenzoyl-CoA (R01300, EC 6.2.1.27). Catalysed by 4-hydroxybenzoate-CoA ligase: I3J27_37575.
- 4-Hydroxybenzoyl-CoA => 4-Hydroxybenzoate. 4-Hydroxybenzoyl-CoA + H2O <=> 4-Hydroxybenzoate + CoA (R01301, EC 3.1.2.23). Catalysed by 4-hydroxybenzoyl-CoA thioesterase: I3J27_13620, I3J27_36080.
- Benzoyl-CoA => 2,3-Epoxy-2,3-dihydrobenzoyl-CoA. Benzoyl-CoA + NADPH + H+ + Oxygen <=> 2,3-Epoxy-2,3-dihydrobenzoyl-CoA + NADP+ + H2O (R09555, EC 1.14.13.208). Catalysed by benzoyl-CoA 2,3-epoxidase subunit B: boxB (I3J27_37555).
- 2,3-Epoxy-2,3-dihydrobenzoyl-CoA => 3,4-Didehydroadipyl-CoA semialdehyde. 2,3-Epoxy-2,3-dihydrobenzoyl-CoA + 2 H2O <=> 3,4-Didehydroadipyl-CoA semialdehyde + Formate (R09556, EC 4.1.2.44). Catalysed by benzoyl-CoA-dihydrodiol lyase: boxC (I3J27_37560).
- 3-Hydroxypimeloyl-CoA => 3-Oxopimeloyl-CoA. 3-Hydroxypimeloyl-CoA + NAD+ <=> 3-Oxopimeloyl-CoA + NADH + H+ (R05305, EC 1.1.1.35). Catalysed by 3-hydroxyacyl-CoA dehydrogenase / enoyl-CoA hydratase / 3-hydroxybutyryl-CoA epimerase: I3J27_03640, I3J27_08270; 3-hydroxyacyl-CoA dehydrogenase: I3J27_33775, I3J27_35945.
- Glutaryl-CoA => Crotonoyl-CoA. Glutaryl-CoA + Electron-transferring flavoprotein <=> Crotonoyl-CoA + Reduced electron-transferring flavoprotein + CO2 (R02488, EC 1.3.8.6). Catalysed by glutaryl-CoA dehydrogenase: I3J27_09405.
- Crotonoyl-CoA => (S)-3-Hydroxybutanoyl-CoA. (S)-3-Hydroxybutanoyl-CoA <=> Crotonoyl-CoA + H2O (R03026, EC 4.2.1.17). Catalysed by enoyl-CoA hydratase: I3J27_11535; 3-hydroxyacyl-CoA dehydrogenase / enoyl-CoA hydratase / 3-hydroxybutyryl-CoA epimerase: I3J27_03640, I3J27_08270.
- (S)-3-Hydroxybutanoyl-CoA => Acetoacetyl-CoA. (S)-3-Hydroxybutanoyl-CoA + NADP+ <=> Acetoacetyl-CoA + NADPH + H+ (R01976, EC 1.1.1.157). Catalysed by 3-hydroxybutyryl-CoA dehydrogenase: I3J27_04620, I3J27_26415, I3J27_27145.
- Acetoacetyl-CoA => Acetyl-CoA. 2 Acetyl-CoA <=> CoA + Acetoacetyl-CoA (R00238, EC 2.3.1.9). Catalysed by acetyl-CoA C-acetyltransferase: I3J27_02705, I3J27_03645, I3J27_04865, I3J27_05975, I3J27_08265, I3J27_10995, I3J27_15660, I3J27_15800, I3J27_22870, I3J27_26880, I3J27_32375, I3J27_32400, I3J27_33770, I3J27_35935.
- 4-Methoxybenzoate => 4-Hydroxybenzoate. 4-Methoxybenzoate + Reduced acceptor + Oxygen <=> 4-Hydroxybenzoate + Formaldehyde + Acceptor + H2O (R01306, EC 1.14.99.15). Catalysed by 4-methoxybenzoate monooxygenase (O-demethylating): I3J27_37730, I3J27_28330.
- Benzoate => Benzoyl-CoA. ATP + Benzoate + CoA <=> AMP + Diphosphate + Benzoyl-CoA (R01422, EC 6.2.1.25). Catalysed by 4-hydroxybenzoate-CoA ligase: I3J27_37575.
- 2-Pyrone-4,6-dicarboxylate => (1E)-4-Oxobut-1-ene-1,2,4-tricarboxylate. 2-Pyrone-4,6-dicarboxylate + H2O <=> (1E)-4-Oxobut-1-ene-1,2,4-tricarboxylate (R04277, EC 3.1.1.57). Catalysed by 2-pyrone-4,6-dicarboxylate lactonase: I3J27_15270, I3J27_15275, I3J27_36535.
- (1E)-4-Oxobut-1-ene-1,2,4-tricarboxylate => 4-Carboxy-4-hydroxy-2-oxoadipate. 4-Carboxy-4-hydroxy-2-oxoadipate <=> (1E)-4-Oxobut-1-ene-1,2,4-tricarboxylate + H2O (R04478, EC 4.2.1.83). Catalysed by 4-oxalomesaconate hydratase: I3J27_15285.
- 4-Carboxy-4-hydroxy-2-oxoadipate <=> Oxaloacetate + Pyruvate (R00350, EC 4.1.3.17). Catalysed by 4-hydroxy-4-methyl-2-oxoglutarate aldolase: I3J27_15290.
- 3-Sulfocatechol => 2-Hydroxymuconate. 3-Sulfocatechol + Oxygen + H2O <=> 2-Hydroxymuconate + Sulfite (R07795, EC 1.13.11.2). Catalysed by catechol 2,3-dioxygenase: I3J27_37890, I3J27_06450.

Compounds on the reference map, across all species:
Pyruvate; Acetyl-CoA; Oxaloacetate; Acetaldehyde; Catechol; Succinyl-CoA; Phenol; 4-Hydroxybenzoate; Benzoate; 2,3-Dihydroxybenzoate; 3,4-Dihydroxybenzoate; Acetoacetyl-CoA; Benzoyl-CoA; Glutaryl-CoA; Hydroquinone; 3-Hydroxybenzoate; 2-Hydroxy-2,4-pentadienoate; 2,5-Dihydroxybenzoate; 2-Hydroxymuconate semialdehyde; 3-Oxoadipate; Crotonoyl-CoA; Pimeloyl-CoA; (S)-3-Hydroxybutanoyl-CoA; 3-Carboxy-cis,cis-muconate; 2-Carboxy-2,5-dihydro-5-oxofuran-2-acetate; Benzene; Resorcinol; 2-Maleylacetate; 3-Oxoadipyl-CoA; Glutaconyl-1-CoA; cis,cis-Muconate; 2-Hydroxymuconate; 4-Methoxybenzoate; Benzene-1,2,4-triol; 4-Hydroxybenzoyl-CoA; gamma-Oxalocrotonate; 2-Oxo-2,3-dihydrofuran-5-acetate; 4-Hydroxy-2-oxopentanoate; 2-Pyrone-4,6-dicarboxylate; 3-Hydroxy-cis,cis-muconate; 4-Oxocyclohexanecarboxylate; cis-1,2-Dihydrobenzene-1,2-diol; 4-Carboxy-4-hydroxy-2-oxoadipate; (1E,3E)-4-Hydroxybuta-1,3-diene-1,2,4-tricarboxylate; trans-4-Hydroxycyclohexanecarboxylate; (1E)-4-Oxobut-1-ene-1,2,4-tricarboxylate; 3-Carboxy-2-hydroxymuconate semialdehyde; 4-Carboxy-2-hydroxymuconate semialdehyde; 3-Carboxy-2,5-dihydro-5-oxofuran-2-acetate; 2-Hydroxy-2-hydropyrone-4,6-dicarboxylate; Parapyruvate; 4-Methylene-2-oxoglutarate; (1R,6S)-1,6-Dihydroxycyclohexa-2,4-diene-1-carboxylate; Cyclohexa-1,5-diene-1-carbonyl-CoA; 2-Aminobenzenesulfonate; 3-Sulfocatechol; 3-Hydroxypimeloyl-CoA; 3-Oxopimeloyl-CoA; 6-Carboxyhex-2-enoyl-CoA; 6-Hydroxycyclohex-1-ene-1-carbonyl-CoA; Cyclohexa-2,5-diene-1-carbonyl-CoA; Cyclohexa-1,4-diene-1-carbonyl-CoA; Cyclohex-1-ene-1-carbonyl-CoA; 2-Hydroxycyclohexane-1-carbonyl-CoA; 2-Oxocyclohexane-1-carbonyl-CoA; 6-Oxocyclohex-1-ene-1-carbonyl-CoA; Cyclohexane-1-carboxylate; Cyclohexane-1-carbonyl-CoA; 5-Carboxy-2-pentenoyl-CoA; (S)-5-Oxo-2,5-dihydrofuran-2-acetate; 3,4-Didehydroadipyl-CoA; 3,4-Didehydroadipyl-CoA semialdehyde; 2,3-Epoxy-2,3-dihydrobenzoyl-CoA; 2,6-Dihydroxybenzoate; cis-4-Hydroxycyclohexane-1-carboxylate; 4-Oxocyclohex-2-ene-1-carboxylate; 4-Oxocyclohex-2,5-dienecarboxylate

Related pathways:
- Glycolysis / Gluconeogenesis; Citrate cycle (TCA cycle); Tyrosine metabolism; Phenylalanine metabolism; Chlorocyclohexane and chlorobenzene degradation; Aminobenzoate degradation; Folate biosynthesis
